A KEGG organism pathway
Organism: Vibrio mimicus (Prokaryotes > Bacteria > other Gammaproteobacteria > Vibrio)
Derived from the reference map by orthology, which does not show that the pathway is active here.

## Reaction sequence 1
1) Acetyl-[acyl-carrier protein] + Malonyl-[acyl-carrier protein] => Acetoacetyl-[acp]. Acetyl-[acyl-carrier protein] + Malonyl-[acyl-carrier protein] <=> Acetoacetyl-[acp] + CO2 + Acyl-carrier protein (R04355, EC 2.3.1.179, 2.3.1.41). Catalysed by 3-oxoacyl-[acyl-carrier-protein] synthase I: AL543_19845; 3-oxoacyl-[acyl-carrier-protein] synthase II: AL543_19370.
2) Acetoacetyl-[acp] <=> (3R)-3-Hydroxybutanoyl-[acyl-carrier protein]. (3R)-3-Hydroxybutanoyl-[acyl-carrier protein] + NADP+ <=> Acetoacetyl-[acp] + NADPH + H+ (R04533, EC 1.1.1.100). Catalysed by 3-oxoacyl-[acyl-carrier protein] reductase: fabG (AL543_19380).
3) (3R)-3-Hydroxybutanoyl-[acyl-carrier protein] <=> But-2-enoyl-[acyl-carrier protein]. (3R)-3-Hydroxybutanoyl-[acyl-carrier protein] <=> But-2-enoyl-[acyl-carrier protein] + H2O (R04428, EC 4.2.1.59). Catalysed by 3-hydroxyacyl-[acyl-carrier protein] dehydratase / trans-2-decenoyl-[acyl-carrier protein] isomerase: AL543_16695; 3-hydroxyacyl-[acyl-carrier-protein] dehydratase: fabZ (AL543_06085).
4) But-2-enoyl-[acyl-carrier protein] <=> Butyryl-[acp]. Butyryl-[acp] + NAD+ <=> But-2-enoyl-[acyl-carrier protein] + NADH + H+ (R04429, EC 1.3.1.9). Catalysed by enoyl-[acyl-carrier protein] reductase / trans-2-enoyl-CoA reductase (NAD+): AL543_03120, AL543_17980.
5) Butyryl-[acp] + Malonyl-[acyl-carrier protein] => 3-Oxohexanoyl-[acp]. Butyryl-[acp] + Malonyl-[acyl-carrier protein] <=> 3-Oxohexanoyl-[acp] + CO2 + Acyl-carrier protein (R04952, EC 2.3.1.179, 2.3.1.41). Catalysed by 3-oxoacyl-[acyl-carrier-protein] synthase I: AL543_19845; 3-oxoacyl-[acyl-carrier-protein] synthase II: AL543_19370.
6) 3-Oxohexanoyl-[acp] <=> (3R)-3-Hydroxyhexanoyl-[acyl-carrier protein]. (3R)-3-Hydroxyhexanoyl-[acyl-carrier protein] + NADP+ <=> 3-Oxohexanoyl-[acp] + NADPH + H+ (R04953, EC 1.1.1.100). Catalysed by 3-oxoacyl-[acyl-carrier protein] reductase: fabG.
7) (3R)-3-Hydroxyhexanoyl-[acyl-carrier protein] <=> trans-Hex-2-enoyl-[acp]. (3R)-3-Hydroxyhexanoyl-[acyl-carrier protein] <=> trans-Hex-2-enoyl-[acp] + H2O (R04954, EC 4.2.1.59). Catalysed by 3-hydroxyacyl-[acyl-carrier protein] dehydratase / trans-2-decenoyl-[acyl-carrier protein] isomerase: AL543_16695; 3-hydroxyacyl-[acyl-carrier-protein] dehydratase: fabZ.
8) trans-Hex-2-enoyl-[acp] <=> Hexanoyl-[acp]. Hexanoyl-[acp] + NAD+ <=> trans-Hex-2-enoyl-[acp] + NADH + H+ (R04955, EC 1.3.1.9). Catalysed by enoyl-[acyl-carrier protein] reductase / trans-2-enoyl-CoA reductase (NAD+): AL543_03120, AL543_17980.
9) Hexanoyl-[acp] + Malonyl-[acyl-carrier protein] => 3-Oxooctanoyl-[acp]. Hexanoyl-[acp] + Malonyl-[acyl-carrier protein] <=> 3-Oxooctanoyl-[acp] + CO2 + Acyl-carrier protein (R04957, EC 2.3.1.179, 2.3.1.41). Catalysed by 3-oxoacyl-[acyl-carrier-protein] synthase I: AL543_19845; 3-oxoacyl-[acyl-carrier-protein] synthase II: AL543_19370.
10) 3-Oxooctanoyl-[acp] <=> (3R)-3-Hydroxyoctanoyl-[acyl-carrier protein]. (3R)-3-Hydroxyoctanoyl-[acyl-carrier protein] + NADP+ <=> 3-Oxooctanoyl-[acp] + NADPH + H+ (R04536, EC 1.1.1.100). Catalysed by 3-oxoacyl-[acyl-carrier protein] reductase: fabG.
11) (3R)-3-Hydroxyoctanoyl-[acyl-carrier protein] <=> trans-Oct-2-enoyl-[acp]. (3R)-3-Hydroxyoctanoyl-[acyl-carrier protein] <=> trans-Oct-2-enoyl-[acp] + H2O (R04537, EC 4.2.1.59). Catalysed by 3-hydroxyacyl-[acyl-carrier protein] dehydratase / trans-2-decenoyl-[acyl-carrier protein] isomerase: AL543_16695; 3-hydroxyacyl-[acyl-carrier-protein] dehydratase: fabZ.
12) trans-Oct-2-enoyl-[acp] <=> Octanoyl-[acp]. Octanoyl-[acp] + NAD+ <=> trans-Oct-2-enoyl-[acp] + NADH + H+ (R04958, EC 1.3.1.9). Catalysed by enoyl-[acyl-carrier protein] reductase / trans-2-enoyl-CoA reductase (NAD+): AL543_03120, AL543_17980.
13) Octanoyl-[acp] + Malonyl-[acyl-carrier protein] => 3-Oxodecanoyl-[acp]. Octanoyl-[acp] + Malonyl-[acyl-carrier protein] <=> 3-Oxodecanoyl-[acp] + CO2 + Acyl-carrier protein (R04960, EC 2.3.1.179, 2.3.1.41). Catalysed by 3-oxoacyl-[acyl-carrier-protein] synthase I: AL543_19845; 3-oxoacyl-[acyl-carrier-protein] synthase II: AL543_19370.
14) 3-Oxodecanoyl-[acp] <=> (3R)-3-Hydroxydecanoyl-[acyl-carrier protein]. (3R)-3-Hydroxydecanoyl-[acyl-carrier protein] + NADP+ <=> 3-Oxodecanoyl-[acp] + NADPH (R04534, EC 1.1.1.100). Catalysed by 3-oxoacyl-[acyl-carrier protein] reductase: fabG.
15) (3R)-3-Hydroxydecanoyl-[acyl-carrier protein] <=> trans-Dec-2-enoyl-[acp]. (3R)-3-Hydroxydecanoyl-[acyl-carrier protein] <=> trans-Dec-2-enoyl-[acp] + H2O (R04535, EC 4.2.1.59). Catalysed by 3-hydroxyacyl-[acyl-carrier protein] dehydratase / trans-2-decenoyl-[acyl-carrier protein] isomerase: AL543_16695; 3-hydroxyacyl-[acyl-carrier-protein] dehydratase: fabZ.
16) trans-Dec-2-enoyl-[acp] <=> Decanoyl-[acp]. Decanoyl-[acp] + NAD+ <=> trans-Dec-2-enoyl-[acp] + NADH + H+ (R04961, EC 1.3.1.9). Catalysed by enoyl-[acyl-carrier protein] reductase / trans-2-enoyl-CoA reductase (NAD+): AL543_03120, AL543_17980.
17) Decanoyl-[acp] + Malonyl-[acyl-carrier protein] => 3-Oxododecanoyl-[acp]. Decanoyl-[acp] + Malonyl-[acyl-carrier protein] <=> 3-Oxododecanoyl-[acp] + CO2 + Acyl-carrier protein (R04963, EC 2.3.1.179, 2.3.1.41). Catalysed by 3-oxoacyl-[acyl-carrier-protein] synthase I: AL543_19845; 3-oxoacyl-[acyl-carrier-protein] synthase II: AL543_19370.
18) 3-Oxododecanoyl-[acp] <=> (3R)-3-Hydroxydodecanoyl-[acyl-carrier protein]. (3R)-3-Hydroxydodecanoyl-[acyl-carrier protein] + NADP+ <=> 3-Oxododecanoyl-[acp] + NADPH + H+ (R04964, EC 1.1.1.100). Catalysed by 3-oxoacyl-[acyl-carrier protein] reductase: fabG.
19) (3R)-3-Hydroxydodecanoyl-[acyl-carrier protein] <=> trans-Dodec-2-enoyl-[acp]. (3R)-3-Hydroxydodecanoyl-[acyl-carrier protein] <=> trans-Dodec-2-enoyl-[acp] + H2O (R04965, EC 4.2.1.59). Catalysed by 3-hydroxyacyl-[acyl-carrier protein] dehydratase / trans-2-decenoyl-[acyl-carrier protein] isomerase: AL543_16695; 3-hydroxyacyl-[acyl-carrier-protein] dehydratase: fabZ.
20) trans-Dodec-2-enoyl-[acp] <=> Dodecanoyl-[acyl-carrier protein]. Dodecanoyl-[acyl-carrier protein] + NAD+ <=> trans-Dodec-2-enoyl-[acp] + NADH + H+ (R04724, EC 1.3.1.9). Catalysed by enoyl-[acyl-carrier protein] reductase / trans-2-enoyl-CoA reductase (NAD+): AL543_03120, AL543_17980.
21) Dodecanoyl-[acyl-carrier protein] + Malonyl-[acyl-carrier protein] => 3-Oxotetradecanoyl-[acp]. Dodecanoyl-[acyl-carrier protein] + Malonyl-[acyl-carrier protein] <=> 3-Oxotetradecanoyl-[acp] + CO2 + Acyl-carrier protein (R04726, EC 2.3.1.179, 2.3.1.41). Catalysed by 3-oxoacyl-[acyl-carrier-protein] synthase I: AL543_19845; 3-oxoacyl-[acyl-carrier-protein] synthase II: AL543_19370.
22) 3-Oxotetradecanoyl-[acp] <=> (3R)-3-Hydroxytetradecanoyl-[acyl-carrier protein]. (3R)-3-Hydroxytetradecanoyl-[acyl-carrier protein] + NADP+ <=> 3-Oxotetradecanoyl-[acp] + NADPH + H+ (R04566, EC 1.1.1.100). Catalysed by 3-oxoacyl-[acyl-carrier protein] reductase: fabG.
23) (3R)-3-Hydroxytetradecanoyl-[acyl-carrier protein] <=> trans-Tetradec-2-enoyl-[acp]. (3R)-3-Hydroxytetradecanoyl-[acyl-carrier protein] <=> trans-Tetradec-2-enoyl-[acp] + H2O (R04568, EC 4.2.1.59). Catalysed by 3-hydroxyacyl-[acyl-carrier protein] dehydratase / trans-2-decenoyl-[acyl-carrier protein] isomerase: AL543_16695; 3-hydroxyacyl-[acyl-carrier-protein] dehydratase: fabZ.
24) trans-Tetradec-2-enoyl-[acp] <=> Tetradecanoyl-[acp]. Tetradecanoyl-[acp] + NAD+ <=> trans-Tetradec-2-enoyl-[acp] + NADH + H+ (R04966, EC 1.3.1.9). Catalysed by enoyl-[acyl-carrier protein] reductase / trans-2-enoyl-CoA reductase (NAD+): AL543_03120, AL543_17980.
25) Tetradecanoyl-[acp] + Malonyl-[acyl-carrier protein] => 3-Oxohexadecanoyl-[acp]. Tetradecanoyl-[acp] + Malonyl-[acyl-carrier protein] <=> 3-Oxohexadecanoyl-[acp] + CO2 + Acyl-carrier protein (R04968, EC 2.3.1.179, 2.3.1.41). Catalysed by 3-oxoacyl-[acyl-carrier-protein] synthase I: AL543_19845; 3-oxoacyl-[acyl-carrier-protein] synthase II: AL543_19370.
26) 3-Oxohexadecanoyl-[acp] <=> (3R)-3-Hydroxypalmitoyl-[acyl-carrier protein]. (3R)-3-Hydroxypalmitoyl-[acyl-carrier protein] + NADP+ <=> 3-Oxohexadecanoyl-[acp] + NADPH + H+ (R04543, EC 1.1.1.100). Catalysed by 3-oxoacyl-[acyl-carrier protein] reductase: fabG.
27) (3R)-3-Hydroxypalmitoyl-[acyl-carrier protein] <=> trans-Hexadec-2-enoyl-[acp]. (3R)-3-Hydroxypalmitoyl-[acyl-carrier protein] <=> trans-Hexadec-2-enoyl-[acp] + H2O (R04544, EC 4.2.1.59). Catalysed by 3-hydroxyacyl-[acyl-carrier protein] dehydratase / trans-2-decenoyl-[acyl-carrier protein] isomerase: AL543_16695; 3-hydroxyacyl-[acyl-carrier-protein] dehydratase: fabZ.
28) trans-Hexadec-2-enoyl-[acp] <=> Hexadecanoyl-[acp]. Hexadecanoyl-[acp] + NAD+ <=> trans-Hexadec-2-enoyl-[acp] + NADH + H+ (R04969, EC 1.3.1.9). Catalysed by enoyl-[acyl-carrier protein] reductase / trans-2-enoyl-CoA reductase (NAD+): AL543_03120, AL543_17980.

## Reaction sequence 2 (genes listed for only part of it)
1) Acetyl-CoA <=> Malonyl-CoA. ATP + Acetyl-CoA + HCO3- <=> ADP + Orthophosphate + Malonyl-CoA (R00742, EC 6.4.1.2). Catalysed by acetyl-CoA carboxylase, biotin carboxylase subunit: accC (AL543_10485); acetyl-CoA carboxylase carboxyl transferase subunit alpha: AL543_20565; acetyl-CoA carboxylase carboxyl transferase subunit beta: AL543_01675, AL543_14125; acetyl-CoA carboxylase biotin carboxyl carrier protein: AL543_10490.
2) Malonyl-CoA => Malonyl-[acyl-carrier protein]. Malonyl-CoA + Acyl-carrier protein <=> CoA + Malonyl-[acyl-carrier protein] (R01626, EC 2.3.1.39). Catalysed by [acyl-carrier-protein] S-malonyltransferase: fabD (AL543_19385).
3) From the substrate of step 1: Acetyl-CoA => Acetyl-[acyl-carrier protein]. Reaction R01624. No gene is listed for this step.
4) Acetyl-[acyl-carrier protein] + Malonyl-[acyl-carrier protein] => Acetoacetyl-[acp]. Reaction R04355 (AL543_19845, AL543_19370), as in step 1 of reaction sequence 1.
  Alternative to steps 3-4: Acetyl-CoA + Malonyl-[acyl-carrier protein] => Acetoacetyl-[acp]. Acetyl-CoA + Malonyl-[acyl-carrier protein] <=> Acetoacetyl-[acp] + CoA + CO2 (R10707, EC 2.3.1.180). Catalysed by 3-oxoacyl-[acyl-carrier-protein] synthase III: AL543_03310, AL543_19390.

## Further reactions
  Hexadecanoic acid => Palmitoyl-CoA. ATP + Hexadecanoic acid + CoA <=> AMP + Palmitoyl-CoA + Diphosphate (R01280, EC 6.2.1.3). Catalysed by long-chain-fatty-acid---CoA ligase: AL543_06505, AL543_07235, AL543_19190.
  Acyl-[acyl-carrier protein] + Malonyl-[acyl-carrier protein] => 3-Oxoacyl-[acyl-carrier protein]. Acyl-[acyl-carrier protein] + Malonyl-[acyl-carrier protein] <=> 3-Oxoacyl-[acyl-carrier protein] + CO2 + Acyl-carrier protein (R02768, EC 2.3.1.179, 2.3.1.41). Catalysed by 3-oxoacyl-[acyl-carrier-protein] synthase I: AL543_19845; 3-oxoacyl-[acyl-carrier-protein] synthase II: AL543_19370.
  3-Oxoacyl-[acyl-carrier protein] <=> (3R)-3-Hydroxyacyl-[acyl-carrier protein]. (3R)-3-Hydroxyacyl-[acyl-carrier protein] + NADP+ <=> 3-Oxoacyl-[acyl-carrier protein] + NADPH + H+ (R02767, EC 1.1.1.100). Catalysed by 3-oxoacyl-[acyl-carrier protein] reductase: fabG.
  (3R)-3-Hydroxyacyl-[acyl-carrier protein] <=> trans-2,3-Dehydroacyl-[acyl-carrier protein]. (3R)-3-Hydroxyacyl-[acyl-carrier protein] <=> trans-2,3-Dehydroacyl-[acyl-carrier protein] + H2O (R10208, EC 4.2.1.59). Catalysed by 3-hydroxyacyl-[acyl-carrier protein] dehydratase / trans-2-decenoyl-[acyl-carrier protein] isomerase: AL543_16695; 3-hydroxyacyl-[acyl-carrier-protein] dehydratase: fabZ.
  trans-2,3-Dehydroacyl-[acyl-carrier protein] <=> Acyl-[acyl-carrier protein]. Acyl-[acyl-carrier protein] + NAD+ <=> trans-2,3-Dehydroacyl-[acyl-carrier protein] + NADH + H+ (R01403, EC 1.3.1.9). Catalysed by enoyl-[acyl-carrier protein] reductase / trans-2-enoyl-CoA reductase (NAD+): AL543_03120, AL543_17980.
  Hexadecanoyl-[acp] + Malonyl-[acyl-carrier protein] => 3-Oxostearoyl-[acp]. Hexadecanoyl-[acp] + Malonyl-[acyl-carrier protein] <=> 3-Oxostearoyl-[acp] + Acyl-carrier protein + CO2 (R07762, EC 2.3.1.179, 2.3.1.41). Catalysed by 3-oxoacyl-[acyl-carrier-protein] synthase I: AL543_19845; 3-oxoacyl-[acyl-carrier-protein] synthase II: AL543_19370.
  3-Oxostearoyl-[acp] <=> (3R)-3-Hydroxyoctadecanoyl-[acyl-carrier protein]. 3-Oxostearoyl-[acp] + NADPH + H+ <=> (3R)-3-Hydroxyoctadecanoyl-[acyl-carrier protein] + NADP+ (R07763, EC 1.1.1.100). Catalysed by 3-oxoacyl-[acyl-carrier protein] reductase: fabG.
  (3R)-3-Hydroxyoctadecanoyl-[acyl-carrier protein] <=> (2E)-Octadecenoyl-[acp]. (3R)-3-Hydroxyoctadecanoyl-[acyl-carrier protein] <=> (2E)-Octadecenoyl-[acp] + H2O (R07764, EC 2.3.1.-, 4.2.1.-). Catalysed by 3-hydroxyacyl-[acyl-carrier-protein] dehydratase: fabZ.
  trans-Dec-2-enoyl-[acp] <=> cis-Dec-3-enoyl-[acp] (R07639, EC 5.3.3.14). Catalysed by 3-hydroxyacyl-[acyl-carrier protein] dehydratase / trans-2-decenoyl-[acyl-carrier protein] isomerase: AL543_16695.
  Long-chain fatty acid => Long-chain acyl-CoA. ATP + Long-chain fatty acid + CoA <=> AMP + Diphosphate + Long-chain acyl-CoA (R00390, EC 6.2.1.3). Catalysed by long-chain-fatty-acid---CoA ligase: AL543_06505, AL543_07235, AL543_19190.

## Other genes on the map
  AL543_19375: acyl carrier protein [K02078]

## Compounds on the reference map, across all species
Acetyl-CoA; Malonyl-CoA; Palmitoyl-CoA; Acyl-[acyl-carrier protein]; Acyl-carrier protein; Hexadecanoic acid; Malonate; Long-chain fatty acid; 3-Oxoacyl-[acyl-carrier protein]; trans-2,3-Dehydroacyl-[acyl-carrier protein]; (9Z)-Octadecenoic acid; Oleoyl-[acyl-carrier protein]; Malonyl-[acyl-carrier protein]; (3R)-3-Hydroxyacyl-[acyl-carrier protein]; Octadecanoic acid; Decanoic acid; Dodecanoic acid; Long-chain acyl-CoA; Acetyl-[acyl-carrier protein]; Octadecanoyl-[acyl-carrier protein]; cis-Dec-3-enoyl-[acp]; But-2-enoyl-[acyl-carrier protein]; (3R)-3-Hydroxybutanoyl-[acyl-carrier protein]; (3R)-3-Hydroxydecanoyl-[acyl-carrier protein]; (3R)-3-Hydroxyoctanoyl-[acyl-carrier protein]; (3R)-3-Hydroxypalmitoyl-[acyl-carrier protein]; (3R)-3-Hydroxytetradecanoyl-[acyl-carrier protein]; Dodecanoyl-[acyl-carrier protein]; Acetoacetyl-[acp]; Butyryl-[acp]; 3-Oxohexanoyl-[acp]; (3R)-3-Hydroxyhexanoyl-[acyl-carrier protein]; trans-Hex-2-enoyl-[acp]; Hexanoyl-[acp]; 3-Oxooctanoyl-[acp]; trans-Oct-2-enoyl-[acp]; Octanoyl-[acp]; 3-Oxodecanoyl-[acp]; trans-Dec-2-enoyl-[acp]; Decanoyl-[acp]; 3-Oxododecanoyl-[acp]; (3R)-3-Hydroxydodecanoyl-[acyl-carrier protein]; trans-Dodec-2-enoyl-[acp]; 3-Oxotetradecanoyl-[acp]; trans-Tetradec-2-enoyl-[acp]; Tetradecanoyl-[acp]; 3-Oxohexadecanoyl-[acp]; trans-Hexadec-2-enoyl-[acp]; Hexadecanoyl-[acp]; Octanoic acid; Tetradecanoic acid; (9Z)-Hexadecenoic acid; 3-Oxostearoyl-[acp]; (3R)-3-Hydroxyoctadecanoyl-[acyl-carrier protein]; (2E)-Octadecenoyl-[acp]; Hexadecenoyl-[acyl-carrier protein]; Long-chain acyl-[acyl-carrier protein]; n-7 Unsaturated acyl-[acyl-carrier protein]

This pathway is Fatty acid biosynthesis - Vibrio mimicus.
KEGG pathway vmi00061
Class: Metabolism > Lipid metabolism

## Modules complete in this genome
  beta-Oxidation, acyl-CoA synthesis (M00086)
  Fatty acid biosynthesis, initiation (M00082)
  Fatty acid biosynthesis, elongation (M00083)

## Related pathways
  Citrate cycle (TCA cycle); Fatty acid degradation; beta-Alanine metabolism; Glycerolipid metabolism; Glycerophospholipid metabolism; Pyruvate metabolism; Lipoic acid metabolism
